# Sulfur metabolism - Entomomonas asaccharolytica
KEGG pathway eaz00920
Organism: Entomomonas asaccharolytica (Prokaryotes > Bacteria > other Gammaproteobacteria > Entomomonas)
Derived from the reference map by orthology, which does not show that the pathway is active here.
Class: Metabolism > Energy metabolism

Cysteine biosynthesis, serine => cysteine (module M00021, complete in this genome)
1) L-Serine => O-Acetyl-L-serine. L-Serine + Acetyl-CoA <=> O-Acetyl-L-serine + CoA (R00586, EC 2.3.1.30). Catalysed by serine O-acetyltransferase: JHT90_13910.
2) O-Acetyl-L-serine + Hydrogen sulfide => L-Cysteine. O-Acetyl-L-serine + Hydrogen sulfide <=> L-Cysteine + Acetate (R00897, EC 2.5.1.47). Catalysed by cysteine synthase: cysK (JHT90_08060).

Assimilatory sulfate reduction, sulfate => H2S (module M00176, partly present)
1) Sulfate <=> Adenylyl sulfate. ATP + Sulfate <=> Diphosphate + Adenylyl sulfate (R00529, EC 2.7.7.4). Catalysed by bifunctional enzyme CysN/CysC: cysN (JHT90_01455); sulfate adenylyltransferase subunit 2: cysD (JHT90_01450).
2) Adenylyl sulfate => 3'-Phosphoadenylyl sulfate. ATP + Adenylyl sulfate <=> ADP + 3'-Phosphoadenylyl sulfate (R00509, EC 2.7.1.25). Catalysed by adenylylsulfate kinase: cysC (JHT90_01730); bifunctional enzyme CysN/CysC: cysN.
3) 3'-Phosphoadenylyl sulfate => Sulfite. Thioredoxin + 3'-Phosphoadenylyl sulfate <=> Thioredoxin disulfide + Sulfite + Adenosine 3',5'-bisphosphate (R02021, EC 1.8.4.8). Catalysed by phosphoadenosine phosphosulfate reductase: JHT90_08000.
4) Sulfite <=> Hydrogen sulfide. Hydrogen sulfide + 3 NADP+ + 3 H2O <=> Sulfite + 3 NADPH + 3 H+ (R00858, EC 1.8.1.2). Catalysed by sulfite reductase (NADPH) hemoprotein beta-component: JHT90_03555.

Further reactions
  3'-Phosphoadenylyl sulfate => Adenylyl sulfate. 3'-Phosphoadenylyl sulfate + H2O <=> Adenylyl sulfate + Orthophosphate (R00508, EC 3.1.3.7). Catalysed by 3'(2'), 5'-bisphosphate nucleotidase: cysQ (JHT90_13795).
  O-Succinyl-L-homoserine + Hydrogen sulfide => Succinate + L-Homocysteine. O-Succinyl-L-homoserine + Hydrogen sulfide <=> L-Homocysteine + Succinate (R01288, EC 2.5.1.-). Catalysed by O-succinylhomoserine sulfhydrylase: JHT90_05130.
  Thiosulfate => Sulfite. Thiosulfate + Cyanide ion <=> Sulfite + Thiocyanate (R01931, EC 2.8.1.1). Catalysed by thiosulfate/3-mercaptopyruvate sulfurtransferase: JHT90_03515, JHT90_09190.
  L-Homoserine => O-Succinyl-L-homoserine. Succinyl-CoA + L-Homoserine <=> CoA + O-Succinyl-L-homoserine (R01777, EC 2.3.1.46). Catalysed by homoserine O-acetyltransferase/O-succinyltransferase: JHT90_04920.
  Alkanesulfonate => Sulfite. Alkanesulfonate + Reduced FMN + Oxygen <=> Aldehyde + FMN + Sulfite + H2O (R07210, EC 1.14.14.5). Catalysed by FMN reductase: ssuE (JHT90_07260); alkanesulfonate monooxygenase: ssuD (JHT90_07250).
  Methanesulfonic acid => Sulfite. Methanesulfonic acid + Reduced FMN + Oxygen <=> FMN + Sulfite + H2O + Formaldehyde (R10206, EC 1.14.14.34, 1.14.14.5). Catalysed by FMN reductase: ssuE; alkanesulfonate monooxygenase: ssuD.

Other genes on the map
  JHT90_14410: sulfate ABC transporter substrate-binding protein [K02048]
  JHT90_02975: sulfate ABC transporter substrate-binding protein [K23163]
  cysT (JHT90_02980): sulfate ABC transporter permease subunit CysT [K02046]
  cysW (JHT90_02985): sulfate ABC transporter permease subunit CysW [K02047]
  JHT90_02990: sulfate ABC transporter ATP-binding protein [K02045; EC 7.3.2.3]
  JHT90_07245: sulfonate ABC transporter substrate-binding protein [K15553]
  ssuC (JHT90_07240): aliphatic sulfonate ABC transporter permease SsuC [K15554]
  ssuB (JHT90_07235): aliphatic sulfonates ABC transporter ATP-binding protein [K15555; EC 7.6.2.14]

Modules complete in this genome
  Cysteine biosynthesis, serine => cysteine (M00021)
